# Lipid metabolism > lipid trafficking > endoplasmic reticulum-plastid lipid transfer > lipid trafficking cofactor (TGD5)

Organism: Punica granatum
Source: MapMan bin assignment (PLAZA 5.0)

Genes assigned to this bin (1):
- PGR083G2500

Identifier: 5.8.2.4
Parent bin: Lipid metabolism > lipid trafficking > endoplasmic reticulum-plastid lipid transfer
